A KEGG organism pathway
Organism: Photobacterium piscicola (Prokaryotes > Bacteria > other Gammaproteobacteria > Photobacterium)
The steps and any description are KEGG's general ones. This genome's genes are matched to them by orthology.
Only part of this genome's gene assignments is listed here.

Reactions
* Phenylpyruvate <=> L-Phenylalanine. L-Phenylalanine + 2-Oxoglutarate <=> Phenylpyruvate + L-Glutamate (R00694, EC 2.6.1.9). Catalysed by histidinol-phosphate aminotransferase: hisC (ACJZU6_11440).
* L-Phenylalanine => 2-Phenylacetamide. L-Phenylalanine + Oxygen <=> 2-Phenylacetamide + CO2 (R00698, EC 1.11.1.21). Catalysed by catalase-peroxidase: katG (ACJZU6_17140).

The pathway described above: Phenylalanine metabolism - Photobacterium piscicola
KEGG pathway ppil00360
Class: Metabolism > Amino acid metabolism
